formaldehyde oxidation VII (THF pathway)

Organism: Oryza rufipogon
Source: OrufipogonCyc enzyme list, placed on PMN pathways by enzyme name (computationally predicted pathway/genome database)

Reaction steps:
1. formaldehyde + a tetrahydrofolate => a 5,10-methylenetetrahydrofolate + H2O (EC 2.1.2; RXN-2881; spontaneous)
2. a 5,10-methylenetetrahydrofolate + NADP+ <=> a 5,10-methenyltetrahydrofolate + NADPH (EC 1.5.1.5; METHYLENETHFDEHYDROG-NADP-RXN)
   enzyme: methylenetetrahydrofolate dehydrogenase, encoded by ORUFI05G03630, ORUFI02G01560, ORUFI09G06460
3. a 5,10-methenyltetrahydrofolate + H2O <=> an N10-formyltetrahydrofolate + H+ (EC 3.5.4.9; METHENYLTHFCYCLOHYDRO-RXN)
   enzyme: methenyltetrahydrofolate cyclohydrolase, encoded by ORUFI05G03630, ORUFI02G01560, ORUFI09G06460
4. an N10-formyltetrahydrofolate + H2O => a tetrahydrofolate + formate + H+ (EC 3.5.1.10; FORMYLTHFDEFORMYL-RXN)
   enzyme: formyltetrahydrofolate deformylase, encoded by ORUFI03G00220

Genes (4): ORUFI05G03630, ORUFI02G01560, ORUFI09G06460, ORUFI03G00220

Identifier: PWY-7909
Pathway class: Formaldehyde Oxidation
Linked pathways: formate -> formate assimilation into 5,10-methylenetetrahydrofolate -> formate oxidation to CO2
Evidence in the reference record: computational
